DNA damage response > base excision repair (BER) > DNA phosphatase (ZDP)
Tripterygium wilfordii, MapMan bin assignment (PLAZA 5.0)

Identifier: 14.5.6
Parent bin: DNA damage response > base excision repair (BER)

Genes assigned to this bin (1):
- TWI38G0078
